A KEGG organism pathway
Organism: Betta splendens (Siamese fighting fish) (Eukaryotes > Animals > Fishes > other Teleostei)
Projected from a reference pathway through KEGG orthologs, so not all of it need apply to this organism.

Reaction sequence 1 (genes listed for only part of it)
1) 5-Phospho-alpha-D-ribose 1-diphosphate + L-Glutamine => 5-Phosphoribosylamine. 5-Phosphoribosylamine + Diphosphate + L-Glutamate <=> L-Glutamine + 5-Phospho-alpha-D-ribose 1-diphosphate + H2O (R01072, EC 2.4.2.14). Catalysed by amidophosphoribosyltransferase: ppat (114853787).
2) 5-Phosphoribosylamine => 5'-Phosphoribosylglycinamide. ATP + 5-Phosphoribosylamine + Glycine <=> ADP + Orthophosphate + 5'-Phosphoribosylglycinamide (R04144, EC 6.3.4.13). Catalysed by phosphoribosylamine--glycine ligase / phosphoribosylglycinamide formyltransferase / phosphoribosylformylglycinamidine cyclo-ligase: gart (114848658).
3) 5'-Phosphoribosylglycinamide => 5'-Phosphoribosyl-N-formylglycinamide. 10-Formyltetrahydrofolate + 5'-Phosphoribosylglycinamide <=> Tetrahydrofolate + 5'-Phosphoribosyl-N-formylglycinamide (R04325, EC 2.1.2.2). Catalysed by phosphoribosylamine--glycine ligase / phosphoribosylglycinamide formyltransferase / phosphoribosylformylglycinamidine cyclo-ligase: gart.
4) 5'-Phosphoribosyl-N-formylglycinamide => 2-(Formamido)-N1-(5'-phosphoribosyl)acetamidine. ATP + 5'-Phosphoribosyl-N-formylglycinamide + L-Glutamine + H2O <=> ADP + Orthophosphate + 2-(Formamido)-N1-(5'-phosphoribosyl)acetamidine + L-Glutamate (R04463, EC 6.3.5.3). Catalysed by phosphoribosylformylglycinamidine synthase: pfas (114853560).
5) 2-(Formamido)-N1-(5'-phosphoribosyl)acetamidine => Aminoimidazole ribotide. ATP + 2-(Formamido)-N1-(5'-phosphoribosyl)acetamidine <=> ADP + Orthophosphate + Aminoimidazole ribotide (R04208, EC 6.3.3.1). Catalysed by phosphoribosylamine--glycine ligase / phosphoribosylglycinamide formyltransferase / phosphoribosylformylglycinamidine cyclo-ligase: gart.
6) Aminoimidazole ribotide => 5-Carboxyamino-1-(5-phospho-D-ribosyl)imidazole. Reaction R07404. No gene is listed for this step.
7) 5-Carboxyamino-1-(5-phospho-D-ribosyl)imidazole <=> 1-(5-Phospho-D-ribosyl)-5-amino-4-imidazolecarboxylate. Reaction R07405. No gene is listed for this step.
Alternative to steps 6-7: Aminoimidazole ribotide <=> 1-(5-Phospho-D-ribosyl)-5-amino-4-imidazolecarboxylate. 1-(5-Phospho-D-ribosyl)-5-amino-4-imidazolecarboxylate <=> Aminoimidazole ribotide + CO2 (R04209, EC 4.1.1.21). Catalysed by phosphoribosylaminoimidazole carboxylase / phosphoribosylaminoimidazole-succinocarboxamide synthase: paics (114853784).
8) 1-(5-Phospho-D-ribosyl)-5-amino-4-imidazolecarboxylate <=> 1-(5'-Phosphoribosyl)-5-amino-4-(N-succinocarboxamide)-imidazole. ATP + 1-(5-Phospho-D-ribosyl)-5-amino-4-imidazolecarboxylate + L-Aspartate <=> ADP + Orthophosphate + 1-(5'-Phosphoribosyl)-5-amino-4-(N-succinocarboxamide)-imidazole (R04591, EC 6.3.2.6). Catalysed by phosphoribosylaminoimidazole carboxylase / phosphoribosylaminoimidazole-succinocarboxamide synthase: paics.
9) 1-(5'-Phosphoribosyl)-5-amino-4-(N-succinocarboxamide)-imidazole <=> 1-(5'-Phosphoribosyl)-5-amino-4-imidazolecarboxamide. 1-(5'-Phosphoribosyl)-5-amino-4-(N-succinocarboxamide)-imidazole <=> Fumarate + 1-(5'-Phosphoribosyl)-5-amino-4-imidazolecarboxamide (R04559, EC 4.3.2.2). Catalysed by adenylosuccinate lyase: adsl (114860220).
10) 1-(5'-Phosphoribosyl)-5-amino-4-imidazolecarboxamide => 1-(5'-Phosphoribosyl)-5-formamido-4-imidazolecarboxamide. 10-Formyltetrahydrofolate + 1-(5'-Phosphoribosyl)-5-amino-4-imidazolecarboxamide <=> Tetrahydrofolate + 1-(5'-Phosphoribosyl)-5-formamido-4-imidazolecarboxamide (R04560, EC 2.1.2.3). Catalysed by phosphoribosylaminoimidazolecarboxamide formyltransferase / IMP cyclohydrolase: atic (114851924).
11) 1-(5'-Phosphoribosyl)-5-formamido-4-imidazolecarboxamide <=> IMP. IMP + H2O <=> 1-(5'-Phosphoribosyl)-5-formamido-4-imidazolecarboxamide (R01127, EC 3.5.4.10). Catalysed by phosphoribosylaminoimidazolecarboxamide formyltransferase / IMP cyclohydrolase: atic.

Reaction sequence 2
1) AMP => IMP. AMP + H2O <=> IMP + Ammonia (R00181, EC 3.5.4.6). Catalysed by AMP deaminase: ampd3a (114852410), 114855217, ampd3b (114857297), ampd1 (114859336), ampd2b (114859440).
2) IMP => Inosine. IMP + H2O <=> Inosine + Orthophosphate (R01126, EC 3.1.3.5). Catalysed by 5'-nucleotidase: nt5c2a (114841923), 114845382, 114849908, nt5c2b (114852274), 114857033, nt5c1aa (114865568), nt5c2l1 (114866801), 129603591; 5'-nucleotidase: 114848824, nt5e (114849985).
3) From the substrate of step 1: AMP => Adenosine. AMP + H2O <=> Adenosine + Orthophosphate (R00183, EC 3.1.3.5). Catalysed by 5'-nucleotidase: nt5c2a, 114845382, 114849908, nt5c2b, 114857033, nt5c1aa, nt5c2l1, 129603591; 5'-nucleotidase: 114848824, nt5e.
4) Adenosine => Inosine. Adenosine + H2O <=> Inosine + Ammonia (R01560, EC 3.5.4.4). Catalysed by adenosine deaminase: ada (114858370); purine-nucleoside/S-methyl-5'-thioadenosine phosphorylase / adenosine deaminase: lacc1 (114847806); adenosine deaminase CECR1: ada2a (114856950), ada2b (114863173).
5) Inosine <=> Hypoxanthine. Inosine + Orthophosphate <=> Hypoxanthine + alpha-D-Ribose 1-phosphate (R01863, EC 2.4.2.1). Catalysed by purine-nucleoside phosphorylase: pnp4b (114842576), 114844958, pnp5a (114844967), 114855330, 114855331, pnp6 (114857095); purine-nucleoside/S-methyl-5'-thioadenosine phosphorylase / adenosine deaminase: lacc1.
6) Hypoxanthine => Xanthine. Hypoxanthine + NAD+ + H2O <=> Xanthine + NADH + H+ (R01768, EC 1.17.1.4). Catalysed by xanthine dehydrogenase/oxidase: xdh (114851026). Alternatively: Hypoxanthine + Oxygen + H2O <=> Xanthine + Hydrogen peroxide (R01769, EC 1.17.3.2). Catalysed by xanthine dehydrogenase/oxidase: xdh.
7) Xanthine => Urate. Xanthine + NAD+ + H2O <=> Urate + NADH + H+ (R02103, EC 1.17.1.4). Catalysed by xanthine dehydrogenase/oxidase: xdh. Alternatively: Xanthine + H2O + Oxygen <=> Urate + Hydrogen peroxide (R02107, EC 1.17.3.2). Catalysed by xanthine dehydrogenase/oxidase: xdh.

Reaction sequence 3
1) Xanthine => Urate. Reaction R02103 (xdh), as in step 7 of reaction sequence 2. Alternatively: Reaction R02107 (xdh), as in step 7 of reaction sequence 2.
2) Urate => 5-Hydroxyisourate. Urate + Oxygen + H2O <=> 5-Hydroxyisourate + Hydrogen peroxide (R02106, EC 1.7.3.3). Catalysed by urate oxidase: uox (114854463).
3) 5-Hydroxyisourate => 5-Hydroxy-2-oxo-4-ureido-2,5-dihydro-1H-imidazole-5-carboxylate. 5-Hydroxyisourate + H2O <=> 5-Hydroxy-2-oxo-4-ureido-2,5-dihydro-1H-imidazole-5-carboxylate (R06601, EC 3.5.2.17). Catalysed by 5-hydroxyisourate hydrolase: uraha (114851942), urahb (114857546).
4) 5-Hydroxy-2-oxo-4-ureido-2,5-dihydro-1H-imidazole-5-carboxylate => (S)-Allantoin. 5-Hydroxy-2-oxo-4-ureido-2,5-dihydro-1H-imidazole-5-carboxylate <=> (S)-Allantoin + CO2 (R06604, EC 4.1.1.97). Catalysed by 2-oxo-4-hydroxy-4-carboxy-5-ureidoimidazoline decarboxylase: urad (114854378).
5) (S)-Allantoin <=> Allantoate. (S)-Allantoin + H2O <=> Allantoate (R02425, EC 3.5.2.5). Catalysed by allantoinase: zgc:103559 (114854024).
6) Allantoate <=> Urea. Allantoate + H2O <=> (S)-Ureidoglycolate + Urea (R02422, EC 3.5.3.4). Catalysed by allantoicase: allc (114849986).

Reaction sequence 4
1) IMP => N6-(1,2-Dicarboxyethyl)-AMP. GTP + IMP + L-Aspartate <=> GDP + Orthophosphate + N6-(1,2-Dicarboxyethyl)-AMP (R01135, EC 6.3.4.4). Catalysed by adenylosuccinate synthase: adss1 (114848936), adss2l (114869850), 114870593.
2) N6-(1,2-Dicarboxyethyl)-AMP => AMP. N6-(1,2-Dicarboxyethyl)-AMP <=> Fumarate + AMP (R01083, EC 4.3.2.2). Catalysed by adenylosuccinate lyase: adsl.
3) AMP <=> ADP. ATP + AMP <=> 2 ADP (R00127, EC 2.7.4.3). Catalysed by adenylate kinase: ak5 (114844291), ak7b (114849037), 114849503, ak4 (114853129), 114861439, ak2 (114865462), ak1 (114866881); adenylate kinase: ak6 (114846141); adenylate/nucleoside-diphosphate kinase: ak9 (114849415). Alternatively: Nucleoside triphosphate + AMP <=> NDP + ADP (R00333, EC 2.7.4.10). Catalysed by nucleoside-triphosphate--adenylate kinase: ak3 (114866839).
4) ADP <=> ATP. ATP + NDP <=> ADP + Nucleoside triphosphate (R00331, EC 2.7.4.6). Catalysed by nucleoside-diphosphate kinase: 114845292, nme6 (114849940), nme7 (114854713), nme3 (114859953), nme4 (114860847), 114861025; adenylate/nucleoside-diphosphate kinase: ak9.

Reaction sequence 5
1) IMP => Xanthosine 5'-phosphate. IMP + NAD+ + H2O <=> Xanthosine 5'-phosphate + NADH + H+ (R01130, EC 1.1.1.205). Catalysed by IMP dehydrogenase: impdh1a (114857394), impdh2 (114859215), impdh1b (114862121).
2) Xanthosine 5'-phosphate => GMP. ATP + Xanthosine 5'-phosphate + Ammonia <=> AMP + Diphosphate + GMP (R01230, EC 6.3.5.2). Catalysed by GMP synthase (glutamine-hydrolysing): gmps (114868340). Alternatively: ATP + Xanthosine 5'-phosphate + L-Glutamine + H2O <=> AMP + Diphosphate + GMP + L-Glutamate (R01231, EC 6.3.5.2). Catalysed by GMP synthase (glutamine-hydrolysing): gmps.
3) GMP <=> GDP. ATP + GMP <=> ADP + GDP (R00332, EC 2.7.4.8). Catalysed by guanylate kinase: guk1a (114844798), guk1b (114854466).
4) GDP <=> GTP. ATP + GDP <=> ADP + GTP (R00330, EC 2.7.4.6). Catalysed by nucleoside-diphosphate kinase: 114845292, nme6, nme7, nme3, nme4, 114861025; adenylate/nucleoside-diphosphate kinase: ak9.

Reaction sequence 6
1) GMP => Guanosine. GMP + H2O <=> Guanosine + Orthophosphate (R01227, EC 3.1.3.5). Catalysed by 5'-nucleotidase: nt5c2a, 114845382, 114849908, nt5c2b, 114857033, nt5c1aa, nt5c2l1, 129603591; 5'-nucleotidase: 114848824, nt5e.
2) Guanosine <=> Guanine. Guanosine + Orthophosphate <=> Guanine + alpha-D-Ribose 1-phosphate (R02147, EC 2.4.2.1). Catalysed by purine-nucleoside phosphorylase: pnp4b, 114844958, pnp5a, 114855330, 114855331, pnp6; purine-nucleoside/S-methyl-5'-thioadenosine phosphorylase / adenosine deaminase: lacc1.
3) Guanine => Xanthine. Guanine + H2O <=> Xanthine + Ammonia (R01676, EC 3.5.4.3). Catalysed by guanine deaminase: gda (114863182).
4) Xanthine => Urate. Reaction R02103 (xdh), as in step 7 of reaction sequence 2. Alternatively: Reaction R02107 (xdh), as in step 7 of reaction sequence 2.

Reaction sequence 7
1) ADP => dADP. dADP + Thioredoxin disulfide + H2O <=> Thioredoxin + ADP (R02017, EC 1.17.4.1). Catalysed by ribonucleoside-diphosphate reductase subunit M1: 114868225, 114869905; ribonucleoside-diphosphate reductase subunit M2: 114850000, rrm2b (114865501).
2) dADP <=> dATP. ATP + dADP <=> ADP + dATP (R01137, EC 2.7.4.6). Catalysed by nucleoside-diphosphate kinase: 114845292, nme6, nme7, nme3, nme4, 114861025; adenylate/nucleoside-diphosphate kinase: ak9.
3) New starting compound: GDP => dGDP. dGDP + Thioredoxin disulfide + H2O <=> GDP + Thioredoxin (R02019, EC 1.17.4.1). Catalysed by ribonucleoside-diphosphate reductase subunit M1: 114868225, 114869905; ribonucleoside-diphosphate reductase subunit M2: 114850000, rrm2b.
4) dGDP <=> dGTP. ATP + dGDP <=> ADP + dGTP (R01857, EC 2.7.4.6). Catalysed by nucleoside-diphosphate kinase: 114845292, nme6, nme7, nme3, nme4, 114861025; adenylate/nucleoside-diphosphate kinase: ak9.
5) New starting compound: CDP => dCDP. dCDP + Thioredoxin disulfide + H2O <=> Thioredoxin + CDP (R02024, EC 1.17.4.1). Catalysed by ribonucleoside-diphosphate reductase subunit M1: 114868225, 114869905; ribonucleoside-diphosphate reductase subunit M2: 114850000, rrm2b.
6) dCDP => dCTP. ATP + dCDP <=> ADP + dCTP (R02326, EC 2.7.4.6). Catalysed by nucleoside-diphosphate kinase: 114845292, nme6, nme7, nme3, nme4, 114861025; adenylate/nucleoside-diphosphate kinase: ak9.
7) New starting compound: UDP => dUDP. dUDP + Thioredoxin disulfide + H2O <=> Thioredoxin + UDP (R02018, EC 1.17.4.1). Catalysed by ribonucleoside-diphosphate reductase subunit M1: 114868225, 114869905; ribonucleoside-diphosphate reductase subunit M2: 114850000, rrm2b.
8) dUDP => dUTP. ATP + dUDP <=> ADP + dUTP (R02331, EC 2.7.4.6). Catalysed by nucleoside-diphosphate kinase: 114845292, nme6, nme7, nme3, nme4, 114861025; adenylate/nucleoside-diphosphate kinase: ak9.

Further reactions
D-Ribose 5-phosphate => 5-Phospho-alpha-D-ribose 1-diphosphate. ATP + D-Ribose 5-phosphate <=> AMP + 5-Phospho-alpha-D-ribose 1-diphosphate (R01049, EC 2.7.6.1). Catalysed by ribose-phosphate pyrophosphokinase: 114851181, prps1b (114865087).
1-(5'-Phosphoribosyl)-5-amino-4-imidazolecarboxamide <=> 5-Amino-4-imidazolecarboxyamide. 1-(5'-Phosphoribosyl)-5-amino-4-imidazolecarboxamide + Diphosphate <=> 5-Amino-4-imidazolecarboxyamide + 5-Phospho-alpha-D-ribose 1-diphosphate (R04378, EC 2.4.2.7). Catalysed by adenine phosphoribosyltransferase: aprt (114841962).
Hypoxanthine => IMP. IMP + Diphosphate <=> Hypoxanthine + 5-Phospho-alpha-D-ribose 1-diphosphate (R01132, EC 2.4.2.8). Catalysed by hypoxanthine phosphoribosyltransferase: hprt1l (114856879), hprt1 (114864238).
Adenine <=> Deoxyadenosine. Deoxyadenosine + Orthophosphate <=> Adenine + 2-Deoxy-D-ribose 1-phosphate (R02557, EC 2.4.2.1). Catalysed by purine-nucleoside phosphorylase: pnp4b, 114844958, pnp5a, 114855330, 114855331, pnp6.
Deoxyadenosine => dAMP. ATP + Deoxyadenosine <=> ADP + dAMP (R02089, EC 2.7.1.76). Catalysed by deoxycitidine/deoxyadenosine/deoxyguanosine kinase: dck (114867182).
dAMP <=> dADP. ATP + dAMP <=> ADP + dADP (R01547, EC 2.7.4.3). Catalysed by adenylate kinase: ak5, ak7b, 114849503, ak4, 114861439, ak2, ak1; adenylate kinase: ak6; adenylate/nucleoside-diphosphate kinase: ak9.
dAMP <=> Deoxyadenosine. dAMP + H2O <=> Deoxyadenosine + Orthophosphate (R02088, EC 3.1.3.5, 3.1.3.89). Catalysed by 5'-nucleotidase: nt5c2a, 114845382, 114849908, nt5c2b, 114857033, nt5c1aa, nt5c2l1, 129603591; 5'-deoxynucleotidase: hddc2 (114849312); 5'-nucleotidase: 114848824, nt5e.
Deoxyadenosine => Deoxyinosine. Deoxyadenosine + H2O <=> Deoxyinosine + Ammonia (R02556, EC 3.5.4.4). Catalysed by adenosine deaminase: ada; adenosine deaminase CECR1: ada2a, ada2b.
Deoxyinosine <=> Hypoxanthine. Deoxyinosine + Orthophosphate <=> Hypoxanthine + 2-Deoxy-D-ribose 1-phosphate (R02748, EC 2.4.2.1). Catalysed by purine-nucleoside phosphorylase: pnp4b, 114844958, pnp5a, 114855330, 114855331, pnp6.
Adenine => 8-Hydroxyadenine. Adenine + NAD+ + H2O <=> 8-Hydroxyadenine + NADH + H+ (R12987, EC 1.17.1.4). Catalysed by xanthine dehydrogenase/oxidase: xdh.
8-Hydroxyadenine => 2,8-Dihydroxyadenine. 8-Hydroxyadenine + NAD+ + H2O <=> 2,8-Dihydroxyadenine + NADH + H+ (R12988, EC 1.17.1.4). Catalysed by xanthine dehydrogenase/oxidase: xdh.
8-Hydroxyadenine => 2,8-Dihydroxyadenine. 8-Hydroxyadenine + H2O + Oxygen <=> 2,8-Dihydroxyadenine + Hydrogen peroxide (R12990, EC 1.17.3.2). Catalysed by xanthine dehydrogenase/oxidase: xdh.
Adenine => 8-Hydroxyadenine. Adenine + H2O + Oxygen <=> 8-Hydroxyadenine + Hydrogen peroxide (R12989, EC 1.17.3.2). Catalysed by xanthine dehydrogenase/oxidase: xdh.
AMP <=> Adenine. AMP + Diphosphate <=> Adenine + 5-Phospho-alpha-D-ribose 1-diphosphate (R00190, EC 2.4.2.7). Catalysed by adenine phosphoribosyltransferase: aprt.
Adenosine <=> AMP. ATP + Adenosine <=> ADP + AMP (R00185, EC 2.7.1.20). Catalysed by adenosine kinase: adka (114841762), adkb (114845991).
Adenosine <=> Adenine. Adenosine + Orthophosphate <=> Adenine + alpha-D-Ribose 1-phosphate (R01561, EC 2.4.2.1). Catalysed by purine-nucleoside phosphorylase: pnp4b, 114844958, pnp5a, 114855330, 114855331, pnp6; purine-nucleoside/S-methyl-5'-thioadenosine phosphorylase / adenosine deaminase: lacc1.
Xanthine => Xanthosine 5'-phosphate. Xanthosine 5'-phosphate + Diphosphate <=> Xanthine + 5-Phospho-alpha-D-ribose 1-diphosphate (R02142, EC 2.4.2.8). Catalysed by hypoxanthine phosphoribosyltransferase: hprt1l, hprt1.
Xanthosine 5'-phosphate => Xanthosine. Xanthosine 5'-phosphate + H2O <=> Xanthosine + Orthophosphate (R02719, EC 3.1.3.5). Catalysed by 5'-nucleotidase: nt5c2a, 114845382, 114849908, nt5c2b, 114857033, nt5c1aa, nt5c2l1, 129603591; 5'-nucleotidase: 114848824, nt5e.
Xanthosine <=> Xanthine. Xanthosine + Orthophosphate <=> Xanthine + alpha-D-Ribose 1-phosphate (R02297, EC 2.4.2.1). Catalysed by purine-nucleoside phosphorylase: pnp4b, 114844958, pnp5a, 114855330, 114855331, pnp6.
ADP => AMP. ADP + H2O <=> AMP + Orthophosphate (R00122, EC 3.6.1.5). Catalysed by apyrase: entpd3 (114842695), entpd1 (114845457).
P1,P4-Bis(5'-adenosyl)tetraphosphate => ATP. P1,P4-Bis(5'-adenosyl)tetraphosphate + H2O <=> ATP + AMP (R00184, EC 3.6.1.17). Catalysed by bis(5'-nucleosidyl)-tetraphosphatase: nudt2 (114856310).
ATP => ADP. ATP + H2O <=> ADP + Orthophosphate (R00086, EC 3.6.1.15, 3.6.1.5, 3.6.1.-). Catalysed by adenosinetriphosphatase: entpd2b (114867350); apyrase: entpd3, entpd1; nucleoside-triphosphatase: ntpcr (114870616).
ATP => AMP. ATP + H2O <=> AMP + Diphosphate (R00087, EC 3.6.1.9). Catalysed by ectonucleotide pyrophosphatase/phosphodiesterase family member 1/3: enpp1 (114849871), 114866092.
ATP => 3',5'-Cyclic AMP. ATP <=> 3',5'-Cyclic AMP + Diphosphate (R00089, EC 4.6.1.1). Catalysed by adenylate cyclase 1: 114843864, 114854552; adenylate cyclase 2: adcy2a (114843187), adcy2b (114865538); adenylate cyclase 3: adcy3a (114842644), 114850163; adenylate cyclase 5: adcy5 (114846818); adenylate cyclase 6: adcy6a (114858207), 114858479; adenylate cyclase 7: adcy7 (114852640); adenylate cyclase 8: adcy8 (114844148), si:dkey-206f10.1 (114849216), si:ch211-132f19.7 (114850565); adenylate cyclase 9: adcy9a (114851174), 114861051.
3',5'-Cyclic AMP => AMP. 3',5'-Cyclic AMP + H2O <=> AMP (R00191, EC 3.1.4.17, 3.1.4.53). Catalysed by cAMP-specific phosphodiesterase 4: 114844431, pde4ca (114845054), pde4ba (114853326), 114853949, pde4cb (114854784), pde4a (114860001), pde4d (114862471); cGMP-inhibited 3',5'-cyclic phosphodiesterase B: pde3b (114851859); dual 3',5'-cyclic-AMP and -GMP phosphodiesterase 11: pde11al (114842487), pde11a (114847348); calcium/calmodulin-dependent 3',5'-cyclic nucleotide phosphodiesterase: pde1cb (114843855), pde1a (114847368), pde1ca (114854352), 114855247; cGMP-dependent 3',5'-cyclic phosphodiesterase: pde2a (114868723); high affinity cAMP-specific 3',5'-cyclic phosphodiesterase 7: 114849784, pde7a (114853544); high affinity cAMP-specific and IBMX-insensitive 3',5'-cyclic phosphodiesterase 8: pde8a (114851785), pde8b (114866720); cAMP and cAMP-inhibited cGMP 3',5'-cyclic phosphodiesterase 10: pde10a (114870529); cGMP-inhibited 3',5'-cyclic phosphodiesterase A: pde3a (114857882), 114868039.
GMP => IMP. IMP + Ammonia + NADP+ <=> GMP + NADPH + H+ (R01134, EC 1.7.1.7). Catalysed by GMP reductase: gmpr (114865232), gmpr2 (114867563).
Guanine => GMP. GMP + Diphosphate <=> Guanine + 5-Phospho-alpha-D-ribose 1-diphosphate (R01229, EC 2.4.2.8). Catalysed by hypoxanthine phosphoribosyltransferase: hprt1l, hprt1.
GDP => GMP. GDP + H2O <=> GMP + Orthophosphate (R00328, EC 3.6.1.5, 3.6.1.6). Catalysed by apyrase: entpd3, entpd1; ectonucleoside triphosphate diphosphohydrolase 5/6: entpd6 (114841997), entpd5a (114848243), 114849339; soluble calcium-activated nucleotidase 1: cant1a (114860518), cant1b (114865619); ectonucleoside triphosphate diphosphohydrolase 4: entpd4 (114861937).
dGTP => dGMP. dGTP + H2O <=> dGMP + Diphosphate (R01855, EC 3.6.1.-). Catalysed by XTP/dITP diphosphohydrolase: itpa (114853426).
dGMP <=> Deoxyguanosine. dGMP + H2O <=> Deoxyguanosine + Orthophosphate (R01968, EC 3.1.3.5, 3.1.3.89). Catalysed by 5'-nucleotidase: nt5c2a, 114845382, 114849908, nt5c2b, 114857033, nt5c1aa, nt5c2l1, 129603591; 5'-deoxynucleotidase: hddc2; 5'-nucleotidase: 114848824, nt5e.
Deoxyguanosine <=> dGMP. ATP + Deoxyguanosine <=> ADP + dGMP (R01967, EC 2.7.1.113). Catalysed by deoxycitidine/deoxyadenosine/deoxyguanosine kinase: dck; deoxyguanosine kinase: dguok (114862221).
dGMP <=> dGDP. ATP + dGMP <=> ADP + dGDP (R02090, EC 2.7.4.8). Catalysed by guanylate kinase: guk1a, guk1b.
N6-Succino-2-amino-2'-deoxyadenylate => dZMP. N6-Succino-2-amino-2'-deoxyadenylate <=> dZMP + Fumarate (R12851, EC 4.3.2.2). Catalysed by adenylosuccinate lyase: adsl.
dZMP => dZDP. dZMP + ATP <=> dZDP + ADP (R12852, EC 2.7.4.8). Catalysed by guanylate kinase: guk1a, guk1b.
dZDP => dZTP. dZDP + ATP <=> dZTP + ADP (R12853, EC 2.7.4.6). Catalysed by nucleoside-diphosphate kinase: 114845292, nme6, nme7, nme3, nme4, 114861025.
Deoxyguanosine <=> Guanine. Deoxyguanosine + Orthophosphate <=> Guanine + 2-Deoxy-D-ribose 1-phosphate (R01969, EC 2.4.2.1). Catalysed by purine-nucleoside phosphorylase: pnp4b, 114844958, pnp5a, 114855330, 114855331, pnp6.
GTP => GDP. GTP + H2O <=> GDP + Orthophosphate (R00335, EC 3.6.1.5). Catalysed by apyrase: entpd3, entpd1.
GTP => GMP. GTP + H2O <=> GMP + Diphosphate (R00426, EC 3.6.1.9). Catalysed by ectonucleotide pyrophosphatase/phosphodiesterase family member 1/3: enpp1, 114866092.
Guanosine 3'-diphosphate 5'-triphosphate <=> Guanosine 3',5'-bis(diphosphate). Guanosine 3'-diphosphate 5'-triphosphate + H2O <=> Guanosine 3',5'-bis(diphosphate) + Orthophosphate (R03409, EC 3.6.1.11). Catalysed by exopolyphosphatase: prune1 (114843223).
Guanosine 3',5'-bis(diphosphate) <=> GDP. Guanosine 3',5'-bis(diphosphate) + H2O <=> GDP + Diphosphate (R00336, EC 3.1.7.2). Catalysed by guanosine-3',5'-bis(diphosphate) 3'-pyrophosphohydrolase: hddc3 (114852403).
GTP => 3',5'-Cyclic GMP. GTP <=> 3',5'-Cyclic GMP + Diphosphate (R00434, EC 4.6.1.1, 4.6.1.2). Catalysed by adenylate cyclase 1: 114843864, 114854552; adenylate cyclase 2: adcy2a, adcy2b; adenylate cyclase 3: adcy3a, 114850163; adenylate cyclase 5: adcy5; adenylate cyclase 6: adcy6a, 114858479; adenylate cyclase 7: adcy7; adenylate cyclase 8: adcy8, si:dkey-206f10.1, si:ch211-132f19.7; adenylate cyclase 9: adcy9a, 114861051; guanylate cyclase soluble subunit alpha: gucy1a1 (114852543), gucy1a2 (114868262); guanylate cyclase soluble subunit beta: gucy1b2 (114851410), gucy1b1 (114852551); heat-stable enterotoxin receptor: gucy2cb (114846158), gucy2ca (114860143); guanylate cyclase 2D/E: 114865278; guanylate cyclase 2F: gc2 (114867130), gucy2f (114868055); atrial natriuretic peptide receptor 1: 114843271, npr1a (114865548); atrial natriuretic peptide receptor 2: 114851238, npr2 (114866701); guanylate cyclase 2G: gucy2g (114846516).
3',5'-Cyclic GMP => GMP. 3',5'-Cyclic GMP + H2O <=> GMP (R01234, EC 3.1.4.17, 3.1.4.35). Catalysed by rod cGMP-specific 3',5'-cyclic phosphodiesterase subunit alpha: 114864654, 114864656; cGMP-inhibited 3',5'-cyclic phosphodiesterase B: pde3b; dual 3',5'-cyclic-AMP and -GMP phosphodiesterase 11: pde11al, pde11a; calcium/calmodulin-dependent 3',5'-cyclic nucleotide phosphodiesterase: pde1cb, pde1a, pde1ca, 114855247; rod cGMP-specific 3',5'-cyclic phosphodiesterase subunit beta: pde6b (114866777); cone cGMP-specific 3',5'-cyclic phosphodiesterase subunit alpha': pde6c (114846398); retinal rod rhodopsin-sensitive cGMP 3',5'-cyclic phosphodiesterase subunit delta: pde6d (114854174), 114861395; retinal rod rhodopsin-sensitive cGMP 3',5'-cyclic phosphodiesterase subunit gamma: pde6gb (114845853), 114861118; retinal cone rhodopsin-sensitive cGMP 3',5'-cyclic phosphodiesterase subunit gamma: 114858358, pde6hb (114860328); high affinity cGMP-specific 3',5'-cyclic phosphodiesterase 9: si:dkey-219c10.4 (114847791), pde9ac (114868706); cGMP-specific 3',5'-cyclic phosphodiesterase: pde5ab (114844797), 114863100; cGMP-dependent 3',5'-cyclic phosphodiesterase: pde2a; cAMP and cAMP-inhibited cGMP 3',5'-cyclic phosphodiesterase 10: pde10a; cGMP-inhibited 3',5'-cyclic phosphodiesterase A: pde3a, 114868039.
GTP => P1,P4-Bis(5'-guanosyl) tetraphosphate. P1,P4-Bis(5'-guanosyl) tetraphosphate + H2O <=> GTP + GMP (R01232, EC 3.6.1.17). Catalysed by bis(5'-nucleosidyl)-tetraphosphatase: nudt2.
P1,P3-Bis(5'-adenosyl) triphosphate => ADP. P1,P3-Bis(5'-adenosyl) triphosphate + H2O <=> ADP + AMP (R00187, EC 3.6.1.29). Catalysed by ectonucleotide pyrophosphatase/phosphodiesterase family member 4: enpp4 (114851091).
ITP => IDP. ITP + H2O <=> IDP + Orthophosphate (R00719, EC 3.6.1.5). Catalysed by apyrase: entpd3, entpd1.
IDP <=> ITP. ATP + IDP <=> ADP + ITP (R00722, EC 2.7.4.6). Catalysed by nucleoside-diphosphate kinase: 114845292, nme6, nme7, nme3, nme4, 114861025; adenylate/nucleoside-diphosphate kinase: ak9.
ITP => IMP. ITP + H2O <=> IMP + Diphosphate (R00720, EC 3.6.1.66). Catalysed by XTP/dITP diphosphohydrolase: itpa.
IDP => IMP. IDP + H2O <=> IMP + Orthophosphate (R00961, EC 3.6.1.5, 3.6.1.6, 3.6.1.64). Catalysed by apyrase: entpd3, entpd1; ectonucleoside triphosphate diphosphohydrolase 5/6: entpd6, entpd5a, 114849339; soluble calcium-activated nucleotidase 1: cant1a, cant1b; ectonucleoside triphosphate diphosphohydrolase 4: entpd4; U8 snoRNA-decapping enzyme: zgc:103759 (114859118).
ADP-ribose => D-Ribose 5-phosphate. ADP-ribose + H2O <=> AMP + D-Ribose 5-phosphate (R01054, EC 3.6.1.13, 3.6.1.53). Catalysed by manganese-dependent ADP-ribose/CDP-alcohol diphosphatase: adprm (114845947); ADP-ribose diphosphatase / 8-oxo-dGDP phosphatase / ADP-D-ribose pyrophosphorylase: nudt5 (114861381); ADP-ribose diphosphatase: nudt9 (114860360).
alpha-D-Ribose 1-phosphate <=> D-Ribose 5-phosphate (R01057, EC 5.4.2.2, 5.4.2.7). Catalysed by phosphoglucomutase: 114844395, pgm1 (114853405); phosphoglucomutase / phosphopentomutase: pgm2 (114851966).
P1,P4-Bis(5'-xanthosyl) tetraphosphate => XTP. P1,P4-Bis(5'-xanthosyl) tetraphosphate + H2O <=> XTP + Xanthosine 5'-phosphate (R02805, EC 3.6.1.17). Catalysed by bis(5'-nucleosidyl)-tetraphosphatase: nudt2.
XTP => Xanthosine 5'-phosphate. XTP + H2O <=> Xanthosine 5'-phosphate + Diphosphate (R02720, EC 3.6.1.66). Catalysed by XTP/dITP diphosphohydrolase: itpa.
dIDP <=> dITP. ATP + dIDP <=> ADP + dITP (R03530, EC 2.7.4.6). Catalysed by nucleoside-diphosphate kinase: 114845292, nme6, nme7, nme3, nme4, 114861025; adenylate/nucleoside-diphosphate kinase: ak9.
dITP => 2'-Deoxyinosine 5'-phosphate. dITP + H2O <=> 2'-Deoxyinosine 5'-phosphate + Diphosphate (R03531, EC 3.6.1.66). Catalysed by XTP/dITP diphosphohydrolase: itpa.
dIDP => 2'-Deoxyinosine 5'-phosphate. dIDP + H2O <=> 2'-Deoxyinosine 5'-phosphate + Orthophosphate (R10235, EC 3.6.1.64). Catalysed by U8 snoRNA-decapping enzyme: zgc:103759.
Sulfate => Adenylyl sulfate. ATP + Sulfate <=> Diphosphate + Adenylyl sulfate (R00529, EC 2.7.7.4). Catalysed by 3'-phosphoadenosine 5'-phosphosulfate synthase: 114842185, papss1 (114854911).
Adenylyl sulfate => 3'-Phosphoadenylyl sulfate. ATP + Adenylyl sulfate <=> ADP + 3'-Phosphoadenylyl sulfate (R00509, EC 2.7.1.25). Catalysed by 3'-phosphoadenosine 5'-phosphosulfate synthase: 114842185, papss1.

This pathway is Purine metabolism - Betta splendens (Siamese fighting fish).
KEGG pathway bspl00230
Class: Metabolism > Nucleotide metabolism

Modules complete in this genome
De novo purine biosynthesis, PRPP + glutamine => IMP (M00048)
Adenine ribonucleotide biosynthesis, IMP => ADP,ATP (M00049)
Guanine ribonucleotide biosynthesis, IMP => GDP,GTP (M00050)
Deoxyribonucleotide biosynthesis, ADP/GDP/CDP/UDP => dATP/dGTP/dCTP/dUTP (M00053)
PRPP biosynthesis, ribose-5P => PRPP (M00005)
Purine degradation, xanthine => urea (M00546)
Guanine ribonucleotide degradation, GMP => Urate (M00959)
Adenine ribonucleotide degradation, AMP => Urate (M00958)
